# Protein homeostasis > ubiquitin-proteasome system > ubiquitin-fold protein conjugation > ubiquitin conjugation (ubiquitylation) > ubiquitin-ligase E3 activities > RING-domain E3 ligase activities > RING-C2-class E3 ligase

Organism: Oryza alta
Source: MapMan bin assignment (PLAZA 5.0)

Genes assigned to this bin (4):
- GWHGAZTO019217
- GWHGAZTO029972
- GWHGAZTO070827
- GWHGAZTO079651

Identifier: 19.2.2.1.4.3.1
Parent bin: Protein homeostasis > ubiquitin-proteasome system > ubiquitin-fold protein conjugation > ubiquitin conjugation (ubiquitylation) > ubiquitin-ligase E3 activities > RING-domain E3 ligase activities
